LPS core biosynthesis in Pseudidiomarina piscicola

Class: Bacterial outer membrane biogenesis. Proteins placed by automatic annotation (unreviewed entries).

Member: 3-deoxy-D-manno-octulosonic acid kinase (EC 2.7.1.166); lipid IVA 3-deoxy-D-manno-octulosonic acid transferase (EC 2.4.99.12). Genes: waaA (PSI9734_02275, A0A6S6WSP1)
  an alpha-Kdo-(2->6)-lipid IVA + ATP = a 4-O-phospho-alpha-Kdo-(2->6)-lipid IVA + ADP + H(+) [RHEA:74271]
  lipid IVA (E. coli) + CMP-3-deoxy-beta-D-manno-octulosonate = alpha-Kdo-(2->6)-lipid IVA (E. coli) + CMP + H(+) [RHEA:28066]
